One subsystem of EMBL GEMs Xylophilus ampelinus CCH5 B3, a genome-scale metabolic model of Xylophilus ampelinus CCH5 B3: 33 reactions and 35 genes.
The model file names no subsystems; reactions are grouped by the subsystem or pathway that their identifiers have in BiGG, VMH, KEGG or MetaCyc, so a group may be only a fragment of its pathway.

1. Acetylornithine deacetylase, EC 3.5.1.16
   N2-Acetyl-L-ornithine + H2O -> Acetate + Ornithine  (cytosol)
   Genes: WP_066114661.1 or WP_066120923.1

2. Ornithine carbamoyltransferase, EC 2.1.3.3
   Carbamoyl phosphate + Ornithine <-> L-Citrulline + H+ + Phosphate  (cytosol)
   Genes: WP_066118484.1

3. Argininosuccinate synthase, EC 6.3.4.5
   L-Aspartate + ATP + L-Citrulline -> AMP + N(omega)-(L-Arginino)succinate + H+ + Diphosphate  (cytosol)
   Genes: WP_066115265.1

4. Argininosuccinate lyase, EC 4.3.2.1
   N(omega)-(L-Arginino)succinate <-> L-Arginine + Fumarate  (cytosol)
   Genes: WP_066115265.1 or WP_066117064.1 or WP_083955366.1

5. Arginine decarboxylase, EC 4.1.1.19
   L-Arginine + H+ -> Agmatine + CO2  (cytosol)
   Genes: WP_066117511.1

6. Agmatinase, EC 3.5.3.11
   Agmatine + H2O -> Putrescine + Urea  (cytosol)

7. Putrescine Transaminase, EC 2.6.1.82
   2-Oxoglutarate + Putrescine -> 4-Aminobutanal + L-Glutamate  (cytosol)

8. Aminobutyraldehyde dehydrogenase, EC 1.2.1.3
   4-Aminobutanal + H2O + NAD+ -> 4-Aminobutanoate + 2 H+ + NADH  (cytosol)
   Genes: WP_066123036.1

9. 4-aminobutyrate transaminase, EC 2.6.1.19
   4-Aminobutanoate + 2-Oxoglutarate -> L-Glutamate + Succinic semialdehyde  (cytosol)
   Genes: WP_066120300.1 or WP_066121458.1

10. N-acetylglutamate synthase, EC 2.3.1.1
   Acetyl-CoA + L-Glutamate -> N-Acetyl-L-glutamate + CoA + H+  (cytosol)
   Genes: WP_066114678.1 or WP_066117439.1

11. Acetylglutamate kinase, EC 2.7.2.8
   N-Acetyl-L-glutamate + ATP -> N-Acetyl-L-glutamyl 5-phosphate + ADP  (cytosol)
   Genes: WP_066120534.1

12. N-acetyl-g-glutamyl-phosphate reductase, EC 1.2.1.38
   N-Acetyl-L-glutamate 5-semialdehyde + NADP+ + Phosphate <-> N-Acetyl-L-glutamyl 5-phosphate + H+ + NADPH  (cytosol)
   Genes: WP_066119655.1

13. Glutamate 5-kinase, EC 2.7.2.11
   ATP + L-Glutamate -> ADP + L-Glutamate 5-phosphate  (cytosol)
   Genes: WP_066121853.1

14. Glutamate-5-semialdehyde dehydrogenase, EC 1.2.1.41
   L-Glutamate 5-phosphate + H+ + NADPH -> L-Glutamate 5-semialdehyde + NADP+ + Phosphate  (cytosol)
   Genes: WP_066118388.1

15. L-glutamate 5-semialdehyde dehydratase (spontaneous)
   L-Glutamate 5-semialdehyde -> 1-Pyrroline-5-carboxylate + H+ + H2O  (cytosol)
   Genes: none (spontaneous)

16. 1-pyrroline-5-carboxylate dehydrogenase, EC 1.5.1.12
   1-Pyrroline-5-carboxylate + 2 H2O + NAD+ -> L-Glutamate + H+ + NADH  (cytosol)
   Genes: WP_066122764.1 or WP_083955236.1

17. 2-keto-4-methylthiobutyrate transamination, EC 2.6.1.5, 2.6.1.57
   L-Glutamate + 2-keto-4-methylthiobutyrate -> 2-Oxoglutarate + L-Methionine  (cytosol)
   Genes: WP_066114945.1 or WP_066122225.1

18. Pyrroline-5-carboxylate reductase, EC 1.5.1.2
   1-Pyrroline-5-carboxylate + 2 H+ + NADPH -> NADP+ + L-Proline  (cytosol)
   Genes: WP_066120989.1

19. Proline dehydrogenase, EC 1.5.99.8
   FAD + L-Proline -> 1-Pyrroline-5-carboxylate + FADH2 + H+  (cytosol)
   Genes: WP_083955236.1

20. Gamma-hydroxybutyrate dehydrogenase (NADH), EC 1.1.1.61
   H+ + NADH + Succinic semialdehyde <-> Gamma-hydroxybutyrate + NAD+  (cytosol)

21. Succinate-semialdehyde dehydrogenase (NAD), EC 1.2.1.24
   H2O + NAD+ + Succinic semialdehyde -> 2 H+ + NADH + Succinate  (cytosol)
   Genes: WP_066119156.1 or WP_066120297.1

22. Succinate-semialdehyde dehydrogenase (NADP), EC 1.2.1.79
   H2O + NADP+ + Succinic semialdehyde -> 2 H+ + NADPH + Succinate  (cytosol)
   Genes: WP_066114243.1 or WP_066120297.1 or WP_066123187.1

23. Spermidine synthase, EC 2.5.1.16
   S-Adenosylmethioninamine + Putrescine -> 5-Methylthioadenosine + H+ + Spermidine  (cytosol)
   Genes: WP_066119714.1

24. Methylthioadenosine nucleosidase, EC 3.2.2.9
   5-Methylthioadenosine + H2O -> 5-Methylthio-D-ribose + Adenine  (cytosol)
   Genes: WP_066119347.1 or WP_066121447.1

25. 5-methylthioribose kinase, EC 2.7.1.100
   5-Methylthio-D-ribose + ATP -> ADP + H+ + 5-Methylthio-5-deoxy-D-ribose 1-phosphate  (cytosol)

26. 5-methylthioribose-1-phosphate isomerase, EC 5.3.1.23
   5-Methylthio-5-deoxy-D-ribose 1-phosphate <-> 5-Methylthio-5-deoxy-D-ribulose 1-phosphate  (cytosol)

27. 5-Methylthio-5-deoxy-D-ribulose 1-phosphate dehydratase, EC 4.2.1.109
   5-Methylthio-5-deoxy-D-ribulose 1-phosphate -> H2O + 2,3-diketo-5-methylthio-1-phosphopentane  (cytosol)

28. 2 3 diketo 5 methylthio 1 phosphopentane degradation reaction
   3 H2O + 2,3-diketo-5-methylthio-1-phosphopentane -> Formate + 6 H+ + Phosphate + 2-keto-4-methylthiobutyrate  (cytosol)

29. Ornithine cyclodeaminase, EC 4.3.1.12
   Ornithine -> Ammonium + L-Proline  (cytosol)
   Genes: WP_066116069.1 or WP_066116716.1

30. Adenosylmethionine decarboxylase, EC 4.1.1.50
   S-Adenosyl-L-methionine + H+ -> S-Adenosylmethioninamine + CO2  (cytosol)
   Genes: WP_066121732.1

31. Aminopeptidase (pro-gly)
   H2O + L-Prolinylglycine -> Glycine + L-Proline  (cytosol)
   Genes: WP_066117493.1 or WP_066119005.1

32. Carbamoyl-phosphate synthase (glutamine-hydrolysing), EC 6.3.5.5
   2 ATP + L-Glutamine + H2O + Bicarbonate -> 2 ADP + Carbamoyl phosphate + L-Glutamate + 2 H+ + Phosphate  (cytosol)
   Genes: WP_066121979.1 or WP_066121981.1 or (WP_066121979.1 and WP_066121981.1)

33. N-acetylornithine deacetylase
   N-Acetyl-L-glutamate 5-semialdehyde + H2O -> Acetate + L-Glutamate 5-semialdehyde  (cytosol)
   Genes: WP_066114661.1 or WP_066120923.1

Subsystem: Arginine and proline metabolism